IMP biosynthesis via salvage pathway in Mycetomoellerius zeteki

Class: Purine metabolism. Proteins placed by automatic annotation (unreviewed entries).

Sub-pathway: IMP from AMP
Step 1 of 1: AMP deaminase (EC 3.5.4.6). Genes: ALC60_07406 (A0A151WZZ4)
  AMP + H2O + H(+) = IMP + NH4(+) [RHEA:14777]
